# Solute transport > carrier-mediated transport > DMT superfamily > NST-TPT group

Organism: Phyllostachys edulis
Source: MapMan bin assignment (PLAZA 5.0)

Solute transport > carrier-mediated transport > DMT superfamily > NST-TPT group > phosphometabolite transporter (TPT/PPT/GPT/XPT) (14):
- PH02Gene13621
- PH02Gene24138
- PH02Gene32659
- PH02Gene38624
- PH02Gene39702
- PH02Gene34132
- PH02Gene27385
- PH02Gene39555
- PH02Gene22455
- PH02Gene39003
- PH02Gene48076
- PH02Gene20771
- PH02Gene30483
- PH02Gene33450

Solute transport > carrier-mediated transport > DMT superfamily > NST-TPT group > nucleotide sugar transporter (UAfT) (10):
- PH02Gene02364
- PH02Gene03854
- PH02Gene09876
- PH02Gene10135
- PH02Gene15724
- PH02Gene18229
- PH02Gene28104
- PH02Gene30419
- PH02Gene41544
- PH02Gene42105

Solute transport > carrier-mediated transport > DMT superfamily > NST-TPT group > nucleotide sugar transporter (UUAT) (10):
- PH02Gene00099
- PH02Gene01645
- PH02Gene04391
- PH02Gene14000
- PH02Gene16640
- PH02Gene18616
- PH02Gene25460
- PH02Gene27777
- PH02Gene44531
- PH02Gene49043

Solute transport > carrier-mediated transport > DMT superfamily > NST-TPT group > phosphometabolite transporter (KVAG) (4):
PH02Gene36076, PH02Gene34235, PH02Gene32083, PH02Gene47428

Solute transport > carrier-mediated transport > DMT superfamily > NST-TPT group > nucleotide sugar transporter (URGT/UXT) (22):
PH02Gene25949, PH02Gene17904, PH02Gene41973, PH02Gene30516, PH02Gene40940, PH02Gene20699, PH02Gene06625, PH02Gene22405, PH02Gene08448, PH02Gene32146, PH02Gene23578, PH02Gene48386, PH02Gene22624, PH02Gene32627, PH02Gene13325, PH02Gene23133, PH02Gene03682, PH02Gene15556, PH02Gene44198, PH02Gene02517, PH02Gene39408, PH02Gene39388

Solute transport > carrier-mediated transport > DMT superfamily > NST-TPT group > nucleotide sugar transporter (GONST1/2/3/4) (8):
PH02Gene50161, PH02Gene29868, PH02Gene47797, PH02Gene33169, PH02Gene29919, PH02Gene06035, PH02Gene37948, PH02Gene03384

Solute transport > carrier-mediated transport > DMT superfamily > NST-TPT group > nucleotide sugar transporter (UTR1/5) (5):
- PH02Gene07483
- PH02Gene34416
- PH02Gene21580
- PH02Gene00927
- PH02Gene37415

Solute transport > carrier-mediated transport > DMT superfamily > NST-TPT group > nucleotide sugar transporter (UTR6) (5):
- PH02Gene03214
- PH02Gene28092
- PH02Gene09475
- PH02Gene29828
- PH02Gene11354

Solute transport > carrier-mediated transport > DMT superfamily > NST-TPT group > nucleotide sugar transporter (CSTLP) (4):
PH02Gene17038, PH02Gene17880, PH02Gene30872, PH02Gene23900

Solute transport > carrier-mediated transport > DMT superfamily > NST-TPT group > nucleotide sugar transporter (UTR7) (3):
PH02Gene11169, PH02Gene31315, PH02Gene42799

Solute transport > carrier-mediated transport > DMT superfamily > NST-TPT group > nucleotide sugar transporter (ROCK) (2):
PH02Gene23541 PH02Gene33482

Identifier: 24.2.1.1
Parent bin: Solute transport > carrier-mediated transport > DMT superfamily
Child terms with annotated genes: Solute transport > carrier-mediated transport > DMT superfamily > NST-TPT group > phosphometabolite transporter (TPT/PPT/GPT/XPT) (14); Solute transport > carrier-mediated transport > DMT superfamily > NST-TPT group > nucleotide sugar transporter (UAfT) (10); Solute transport > carrier-mediated transport > DMT superfamily > NST-TPT group > nucleotide sugar transporter (UUAT) (10); Solute transport > carrier-mediated transport > DMT superfamily > NST-TPT group > phosphometabolite transporter (KVAG) (4); Solute transport > carrier-mediated transport > DMT superfamily > NST-TPT group > nucleotide sugar transporter (URGT/UXT) (22); Solute transport > carrier-mediated transport > DMT superfamily > NST-TPT group > nucleotide sugar transporter (GONST1/2/3/4) (8); Solute transport > carrier-mediated transport > DMT superfamily > NST-TPT group > nucleotide sugar transporter (UTR1/5) (5); Solute transport > carrier-mediated transport > DMT superfamily > NST-TPT group > nucleotide sugar transporter (UTR6) (5); Solute transport > carrier-mediated transport > DMT superfamily > NST-TPT group > nucleotide sugar transporter (CSTLP) (4); Solute transport > carrier-mediated transport > DMT superfamily > NST-TPT group > nucleotide sugar transporter (UTR7) (3); Solute transport > carrier-mediated transport > DMT superfamily > NST-TPT group > nucleotide sugar transporter (ROCK) (2)
